A KEGG organism pathway
Organism: Eggerthella lenta (Prokaryotes > Bacteria > Actinomycetota > Eggerthella)
Projected from a reference pathway through KEGG orthologs, so not all of it need apply to this organism.

Genes
  Elen_1459: isocitrate dehydrogenase, NADP-dependent [K00031; EC 1.1.1.42]
  Elen_0128: Catalase [K03781; EC 1.11.1.6]

Name of this pathway: Peroxisome - Eggerthella lenta
KEGG pathway ele04146
Class: Cellular Processes > Transport and catabolism
